EIF5A hypusination in Gossypium schwendimanii

Class: Protein modification. Proteins placed by automatic annotation (unreviewed entries).

Member: deoxyhypusine monooxygenase (EC 1.14.99.29). Genes: Goshw_029764 (A0A7J9KNZ1)
  [eIF5A protein]-deoxyhypusine + AH2 + O2 = [eIF5A protein]-hypusine + A + H2O [RHEA:14101]
